Organism: Crenobacter intestini. Proteins placed by automatic annotation (unreviewed entries).

Sub-pathway: isopentenyl diphosphate from 1-deoxy-D-xylulose 5-phosphate
Step 1 of 6: 1-deoxy-D-xylulose-5-phosphate reductoisomerase (EC 1.1.1.267). Genes: dxr (E5K04_08725, A0A4T0UWV5)
  2-C-methyl-D-erythritol 4-phosphate + NADP(+) = 1-deoxy-D-xylulose 5-phosphate + NADPH + H(+) [RHEA:13717]
Step 2 of 6: 2-C-methyl-D-erythritol 4-phosphate cytidylyltransferase (EC 2.7.7.60). Genes: ispD (E5K04_10320, A0A4T0UTF3)
  2-C-methyl-D-erythritol 4-phosphate + CTP + H(+) = 4-CDP-2-C-methyl-D-erythritol + diphosphate [RHEA:13429]
Step 3 of 6: 4-(cytidine 5'-diphospho)-2-C-methyl-D-erythritol kinase (EC 2.7.1.148). Genes: ispE (E5K04_13530, A0A4T0ULI8)
  4-CDP-2-C-methyl-D-erythritol + ATP = 4-CDP-2-C-methyl-D-erythritol 2-phosphate + ADP + H(+) [RHEA:18437]
Step 4 of 6: 2-C-methyl-D-erythritol 2,4-cyclodiphosphate synthase (EC 4.6.1.12). Genes: ispF (E5K04_10325, A0A4T0UT40)
  4-CDP-2-C-methyl-D-erythritol 2-phosphate = 2-C-methyl-D-erythritol 2,4-cyclic diphosphate + CMP [RHEA:23864]
Step 5 of 6: (E)-4-hydroxy-3-methylbut-2-enyl-diphosphate synthase (flavodoxin) (EC 1.17.7.3). Genes: ispG (E5K04_09095, A0A4T0UTP3)
  (2E)-4-hydroxy-3-methylbut-2-enyl diphosphate + oxidized [flavodoxin] + H2O + 2 H(+) = 2-C-methyl-D-erythritol 2,4-cyclic diphosphate + reduced [flavodoxin] [RHEA:43604]
Step 6 of 6: 4-hydroxy-3-methylbut-2-enyl diphosphate reductase (EC 1.17.7.4). Genes: ispH (E5K04_13305, A0A4T0ULW1)
  dimethylallyl diphosphate + 2 oxidized [2Fe-2S]-[ferredoxin] + H2O = (2E)-4-hydroxy-3-methylbut-2-enyl diphosphate + 2 reduced [2Fe-2S]-[ferredoxin] + 2 H(+) [RHEA:24825]
  isopentenyl diphosphate + 2 oxidized [2Fe-2S]-[ferredoxin] + H2O = (2E)-4-hydroxy-3-methylbut-2-enyl diphosphate + 2 reduced [2Fe-2S]-[ferredoxin] + 2 H(+) [RHEA:24488]

Pathway: isopentenyl diphosphate biosynthesis via DXP pathway (isoprenoid biosynthesis) in Crenobacter intestini.
